Organism: Cryobacterium psychrophilum. Proteins placed by automatic annotation (unreviewed entries).

Sub-pathway: ppGpp from GTP
Step 1 of 2: GTP diphosphokinase (EC 2.7.6.5). Genes: E3T53_08820 (A0A4Y8KTV9)
  GTP + ATP = guanosine 3'-diphosphate 5'-triphosphate + AMP [RHEA:22088]

Pathway: ppGpp biosynthesis (purine metabolism) in Cryobacterium psychrophilum.
